Regulon: augustus_masked-scaffold12619-abinit-gene-0.0 targets (part 1 of 2)
Species: Castanea mollissima
Database: PlantRegMap

Genes with the motif in their promoter (2589):
g76791, augustus_masked-scaffold38799-abinit-gene-0.0, g40569, g50343, g47800, g71072, g31321, g77966, maker-scaffold18312-snap-gene-0.6, g11932, g10303, g12299, maker-scaffold05359-augustus-gene-0.19, g36831, g13005, augustus_masked-scaffold03925-abinit-gene-0.3, g64854, g62398, snap_masked-scaffold31522-abinit-gene-0.6, g66187, g72720, g43954, g63062, snap_masked-scaffold35378-abinit-gene-0.3, g65131,
g48038, g53565, augustus_masked-scaffold35835-abinit-gene-0.1, g78978, augustus_masked-scaffold04242-abinit-gene-0.0, g41614, g51344, g24061, maker-scaffold07319-augustus-gene-0.8, maker-scaffold01589-snap-gene-0.19, maker-scaffold01482-augustus-gene-0.24, maker-scaffold01391-augustus-gene-0.13, g80260, g78351, g7975, augustus_masked-scaffold01133-abinit-gene-0.3, maker-scaffold06192-snap-gene-0.11, g42844, g841, g30993, g79833, maker-scaffold12516-augustus-gene-0.2, augustus_masked-scaffold03112-abinit-gene-0.0, g27992, augustus_masked-scaffold02049-abinit-gene-0.8,
maker-scaffold10360-snap-gene-0.13, g1781, g74818, maker-scaffold12770-snap-gene-0.7, augustus_masked-scaffold22193-abinit-gene-0.1, maker-scaffold07326-augustus-gene-0.11, g80340, g79997, maker-scaffold01457-augustus-gene-0.38, maker-scaffold28088-augustus-gene-0.9, g29949, maker-scaffold11897-augustus-gene-0.9, maker-scaffold02794-snap-gene-0.20, maker-scaffold04665-augustus-gene-0.12, snap_masked-scaffold36251-abinit-gene-0.2, g28001, snap_masked-scaffold03308-abinit-gene-0.21, g49780, maker-scaffold01496-augustus-gene-0.31, g65966, g77984, g50408, g67400, g37534, maker-scaffold28923-augustus-gene-0.5,
g66629, snap_masked-scaffold37786-abinit-gene-0.1, maker-scaffold10140-augustus-gene-0.11, g7898, g10461, g51695, g60395, g67925, maker-scaffold10184-snap-gene-0.10, augustus_masked-scaffold15027-abinit-gene-0.0, augustus_masked-scaffold01894-abinit-gene-0.2, g73846, g32908, augustus_masked-scaffold07868-abinit-gene-0.0, augustus_masked-scaffold00891-abinit-gene-0.9, augustus_masked-scaffold00073-abinit-gene-1.13, g79029, g61683, g78623, g6795, g33231, g11512, maker-scaffold00653-snap-gene-0.49, g79876, g61356,
g20493, g53638, g18934, maker-scaffold02616-augustus-gene-0.23, g55313, g63399, g38159, maker-scaffold02033-snap-gene-0.32, g6041, g7903, g10141, g59128, g69807, maker-scaffold00640-snap-gene-0.55, g14623, g39788, augustus_masked-scaffold12957-abinit-gene-0.0, g7632, maker-scaffold05785-augustus-gene-0.10, g40788, maker-scaffold03269-snap-gene-0.17, g20392, maker-scaffold01463-snap-gene-0.37, g6397, g40403,
maker-scaffold01026-augustus-gene-0.30, g74238, g72044, g30171, g66327, maker-scaffold04603-snap-gene-0.26, snap_masked-scaffold02567-abinit-gene-0.20, g15765, g9326, g78296, maker-scaffold02372-snap-gene-0.43, g30020, augustus_masked-scaffold14703-abinit-gene-0.2, g79643, g15280, maker-scaffold03113-augustus-gene-0.13, g49900, g18332, g78553, g30537, g26995, g41117, maker-scaffold00483-snap-gene-0.33, g36986, maker-scaffold00615-augustus-gene-0.46,
g74520, g79714, g23887, g30411, augustus_masked-scaffold37194-abinit-gene-0.1, snap_masked-scaffold40531-abinit-gene-0.1, g59583, maker-scaffold02336-snap-gene-0.32, g67432, g44021, maker-scaffold06320-snap-gene-0.10, maker-scaffold00003-augustus-gene-3.12, g73381, g25543, g29672, maker-scaffold08528-augustus-gene-0.12, maker-scaffold12546-augustus-gene-0.10, g50168, maker-scaffold06332-augustus-gene-0.15, maker-scaffold04829-snap-gene-0.16, maker-scaffold02303-augustus-gene-0.25, g17004, snap_masked-scaffold09854-abinit-gene-0.4, augustus_masked-scaffold04913-abinit-gene-0.1, maker-scaffold04344-augustus-gene-0.9,
g40245, g22138, g26496, g4757, g36096, g16584, maker-scaffold08815-augustus-gene-0.6, g77035, g64409, g56337, g47339, augustus_masked-scaffold11251-abinit-gene-0.1, maker-scaffold01558-snap-gene-0.24, snap_masked-scaffold02395-abinit-gene-0.24, g50237, g80263, g2692, maker-scaffold03191-snap-gene-0.20, g59166, g24278, maker-scaffold00372-augustus-gene-1.14, g79200, g23420, g53542, augustus_masked-scaffold02098-abinit-gene-0.6,
maker-scaffold02563-augustus-gene-0.14, g47201, g72425, g41245, g11585, g63338, maker-scaffold00083-augustus-gene-0.28, g59816, maker-scaffold00384-snap-gene-0.38, g11851, g41677, g22878, g9716, maker-scaffold02529-snap-gene-0.26, g3889, g3210, maker-scaffold10801-snap-gene-0.8, snap_masked-scaffold00258-abinit-gene-0.39, g79320, g48077, augustus_masked-scaffold16195-abinit-gene-0.0, g68297, g29738, augustus_masked-scaffold04346-abinit-gene-0.9, g47873,
g58056, maker-scaffold06691-snap-gene-0.14, g20798, g57729, g6539, maker-scaffold04098-augustus-gene-0.14, augustus_masked-scaffold03363-abinit-gene-0.1, g78582, g74472, g45724, maker-scaffold03387-augustus-gene-0.19, g7451, maker-scaffold00902-snap-gene-0.52, g27283, g1591, g23696, g42322, maker-scaffold02450-snap-gene-0.33, augustus_masked-scaffold07837-abinit-gene-0.5, snap_masked-scaffold39435-abinit-gene-0.3, g26389, augustus_masked-scaffold08962-abinit-gene-0.1, maker-scaffold12933-snap-gene-0.9, augustus_masked-scaffold15102-abinit-gene-0.0, maker-scaffold10593-augustus-gene-0.8,
g36944, g78077, g77436, augustus_masked-scaffold38177-abinit-gene-0.0, maker-scaffold11980-snap-gene-0.6, g74463, maker-scaffold15109-augustus-gene-0.7, g75676, g73625, maker-scaffold08096-snap-gene-0.22, g44020, g38512, g4191, maker-scaffold01758-snap-gene-0.32, maker-scaffold08841-augustus-gene-0.2, g80081, g76983, g79764, g49937, g68160, g76190, g14399, g10841, g59125, snap_masked-scaffold21051-abinit-gene-0.3,
g74371, g54253, g71271, g54382, maker-scaffold15481-augustus-gene-0.8, g79262, g79795, maker-scaffold04411-augustus-gene-0.15, g53260, augustus_masked-scaffold26478-abinit-gene-0.2, augustus_masked-scaffold13160-abinit-gene-0.0, maker-scaffold08931-snap-gene-0.10, g74725, augustus_masked-scaffold38449-abinit-gene-0.0, g61941, augustus_masked-scaffold00980-abinit-gene-0.8, maker-scaffold03024-snap-gene-0.23, maker-scaffold01367-augustus-gene-0.38, g33761, maker-scaffold06515-snap-gene-0.17, g49154, g72215, g68705, snap_masked-scaffold11380-abinit-gene-0.3, snap_masked-scaffold12685-abinit-gene-0.2,
augustus_masked-scaffold04006-abinit-gene-0.3, snap_masked-scaffold18865-abinit-gene-0.1, g49379, augustus_masked-scaffold06278-abinit-gene-0.7, g21335, g32798, g74174, g53859, maker-scaffold00054-augustus-gene-1.45, snap_masked-scaffold03377-abinit-gene-0.17, g22014, g37160, g60531, maker-scaffold39884-augustus-gene-0.4, maker-scaffold04456-augustus-gene-0.10, g46167, g78541, g18788, g78133, g36962, g72819, maker-scaffold00072-snap-gene-0.23, g79411, maker-scaffold16552-augustus-gene-0.2, g60823,
maker-scaffold00176-snap-gene-1.27, g2290, maker-scaffold01294-snap-gene-0.32, maker-scaffold04467-augustus-gene-0.8, maker-scaffold00229-snap-gene-1.28, maker-scaffold00710-snap-gene-0.48, maker-scaffold09633-augustus-gene-0.11, maker-scaffold09123-snap-gene-0.18, g78771, g67880, snap_masked-scaffold16099-abinit-gene-0.4, g15480, maker-scaffold11347-augustus-gene-0.10, snap_masked-scaffold04584-abinit-gene-0.6, g14613, snap_masked-scaffold08997-abinit-gene-0.6, g66010, g38870, g59453, g48619, g25887, g49712, augustus_masked-scaffold01009-abinit-gene-0.18, g31161, augustus_masked-scaffold07152-abinit-gene-0.3,
maker-scaffold02530-snap-gene-0.34, g70225, maker-scaffold01025-snap-gene-0.36, maker-scaffold00133-augustus-gene-1.20, augustus_masked-scaffold01904-abinit-gene-0.0, augustus_masked-scaffold10239-abinit-gene-0.2, g70974, maker-scaffold11477-snap-gene-0.9, augustus_masked-scaffold05993-abinit-gene-0.3, g9789, g11304, g64075, g4093, g68076, g15202, g59371, maker-scaffold00823-augustus-gene-0.46, g79950, g68768, augustus_masked-scaffold14169-abinit-gene-0.1, snap_masked-scaffold01447-abinit-gene-0.18, g41405, g4029, g43630, g16843,
g57227, augustus_masked-scaffold06846-abinit-gene-0.0, maker-scaffold26505-snap-gene-0.3, g40755, maker-scaffold24826-snap-gene-0.4, g79668, g12636, g38229, g15586, snap_masked-scaffold36134-abinit-gene-0.5, snap_masked-scaffold22331-abinit-gene-0.5, maker-scaffold00859-augustus-gene-0.54, augustus_masked-scaffold05003-abinit-gene-0.1, g74109, g51760, g80224, g69767, g11256, g10087, maker-scaffold06412-augustus-gene-0.14, g75700, g80336, g2122, g49749, maker-scaffold00618-augustus-gene-0.44,
g36664, g47282, g5100, g14915, g20593, g78733, g76139, maker-scaffold13024-snap-gene-0.6, g76436, g61546, augustus_masked-scaffold04011-abinit-gene-0.3, g46838, g27753, maker-scaffold04373-augustus-gene-0.14, g67174, g66835, snap_masked-scaffold37550-abinit-gene-0.4, maker-scaffold19724-augustus-gene-0.2, g72112, maker-scaffold00602-snap-gene-0.59, g30989, maker-scaffold10248-snap-gene-0.5, g50503, g9254, maker-scaffold02333-augustus-gene-0.18,
augustus_masked-scaffold02431-abinit-gene-0.0, snap_masked-scaffold38216-abinit-gene-0.2, augustus_masked-scaffold06416-abinit-gene-0.3, snap_masked-scaffold02908-abinit-gene-0.12, g32598, g23860, augustus_masked-scaffold09596-abinit-gene-0.4, g1224, g52301, g22414, g46232, maker-scaffold15889-augustus-gene-0.3, augustus_masked-scaffold02279-abinit-gene-0.1, maker-scaffold09479-snap-gene-0.15, g78024, g13134, g18683, augustus_masked-scaffold06509-abinit-gene-0.3, g15282, g47463, g72340, g34449, g79280, g28181, g1979,
g28627, g17872, g66094, g76996, g79094, maker-scaffold03007-snap-gene-0.23, g19392, augustus_masked-scaffold08140-abinit-gene-0.0, g70061, g79353, g12605, g76207, augustus_masked-scaffold02407-abinit-gene-0.14, maker-scaffold04497-snap-gene-0.24, g33234, snap_masked-scaffold37524-abinit-gene-0.3, augustus_masked-scaffold11712-abinit-gene-0.1, g14539, g28155, maker-scaffold27840-snap-gene-0.3, g38135, g44437, maker-scaffold09228-snap-gene-0.11, g2279, g49802,
g78979, g36181, g30158, g9325, g66632, augustus_masked-scaffold31066-abinit-gene-0.1, g80273, g78508, maker-scaffold00658-augustus-gene-0.41, g80204, g75688, maker-scaffold04209-snap-gene-0.19, g12283, augustus_masked-scaffold02665-abinit-gene-0.2, g79707, g32977, g7420, maker-scaffold01856-augustus-gene-0.25, g5394, g77034, g71933, g77196, augustus_masked-scaffold40753-abinit-gene-0.0, maker-scaffold03466-snap-gene-0.16, g69541,
g52593, maker-scaffold28088-snap-gene-0.10, g75766, maker-scaffold06143-snap-gene-0.16, g1803, augustus_masked-scaffold03713-abinit-gene-0.3, g1408, maker-scaffold02644-augustus-gene-0.35, g76246, g71983, maker-scaffold01178-snap-gene-0.39, maker-scaffold00362-augustus-gene-0.32, snap_masked-scaffold00525-abinit-gene-1.6, g78738, g79555, maker-scaffold00476-snap-gene-0.43, g44638, g80305, maker-scaffold00240-augustus-gene-1.25, maker-scaffold01943-augustus-gene-0.30, g80080, g16978, g58555, augustus_masked-scaffold01349-abinit-gene-0.6, g2587,
g37441, g62270, g79844, g77098, maker-scaffold04100-augustus-gene-0.17, maker-scaffold03404-snap-gene-0.37, augustus_masked-scaffold31283-abinit-gene-0.0, maker-scaffold28847-snap-gene-0.3, g48767, g52599, g5238, snap_masked-scaffold06587-abinit-gene-0.7, g75399, maker-scaffold00859-snap-gene-0.56, g79539, augustus_masked-scaffold04746-abinit-gene-0.4, g77646, maker-scaffold20972-snap-gene-0.11, maker-scaffold01147-augustus-gene-0.29, g48766, maker-scaffold01186-snap-gene-0.47, maker-scaffold01309-augustus-gene-0.31, snap_masked-scaffold05046-abinit-gene-0.7, g79354, g23904,
g6786, g3520, g44364, g51247, maker-scaffold07945-snap-gene-0.13, maker-scaffold03538-augustus-gene-0.16, g54814, g301, g77885, g80166, g43383, snap_masked-scaffold02422-abinit-gene-0.18, maker-scaffold04049-snap-gene-0.25, augustus_masked-scaffold02074-abinit-gene-0.6, g6334, g75235, maker-scaffold18334-snap-gene-0.5, snap_masked-scaffold36491-abinit-gene-0.2, augustus_masked-scaffold04704-abinit-gene-0.5, g53611, maker-scaffold00301-augustus-gene-1.17, g49768, maker-scaffold12068-augustus-gene-0.10, augustus_masked-scaffold03939-abinit-gene-0.6, g79774,
g22905, snap_masked-scaffold00172-abinit-gene-1.22, snap_masked-scaffold36972-abinit-gene-0.1, g79808, maker-scaffold01110-augustus-gene-0.32, maker-scaffold02033-snap-gene-0.31, g4173, g30784, maker-scaffold12407-snap-gene-0.8, g74947, g21550, g75398, g68293, maker-scaffold02013-snap-gene-0.19, g44365, g3161, g79139, maker-scaffold11793-augustus-gene-0.6, maker-scaffold04189-snap-gene-0.19, augustus_masked-scaffold35187-abinit-gene-0.1, maker-scaffold11119-snap-gene-0.14, g75419, g41950, g48287, g79825,
g79113, g14629, g61049, g79088, g48252, maker-scaffold02359-snap-gene-0.23, maker-scaffold04142-snap-gene-0.16, g10129, g77560, g35641, maker-scaffold23384-augustus-gene-0.3, augustus_masked-scaffold41255-abinit-gene-0.0, g11979, maker-scaffold01628-augustus-gene-0.26, augustus_masked-scaffold13800-abinit-gene-0.0, g63657, snap_masked-scaffold03044-abinit-gene-0.10, maker-scaffold03541-snap-gene-0.19, g50842, g56924, g10252, maker-scaffold21657-augustus-gene-0.3, g38546, augustus_masked-scaffold02107-abinit-gene-0.3, maker-scaffold00467-snap-gene-0.37,
g42579, g56515, maker-scaffold03873-augustus-gene-0.22, maker-scaffold02309-snap-gene-0.24, maker-scaffold08222-augustus-gene-0.10, g80286, maker-scaffold00995-augustus-gene-0.36, g76952, augustus_masked-scaffold24624-abinit-gene-0.0, maker-scaffold00076-snap-gene-0.53, g51504, maker-scaffold05863-augustus-gene-0.15, g75507, g7066, g51679, g18901, g1429, maker-scaffold00494-augustus-gene-0.37, augustus_masked-scaffold00192-abinit-gene-0.4, g25351, maker-scaffold01262-augustus-gene-0.36, g38150, augustus_masked-scaffold01840-abinit-gene-0.12, g51107, g78659,
maker-scaffold22537-snap-gene-0.5, augustus_masked-scaffold00485-abinit-gene-0.2, g37745, g76136, augustus_masked-scaffold13254-abinit-gene-0.0, maker-scaffold04659-snap-gene-0.11, g75867, g56621, g71999, g58858, snap_masked-scaffold04231-abinit-gene-0.21, maker-scaffold02305-snap-gene-0.40, g21059, g66600, g4569, g66727, maker-scaffold04480-snap-gene-0.14, g14427, augustus_masked-scaffold07503-abinit-gene-0.3, g74815, g71312, g2895, g7539, augustus_masked-scaffold08507-abinit-gene-0.2, g19614,
g33223, g11057, maker-scaffold18037-snap-gene-0.3, g73659, g73084, g67475, maker-scaffold00082-snap-gene-0.37, g60115, g52123, g21138, g75644, g37414, g75734, snap_masked-scaffold04630-abinit-gene-0.10, g74616, maker-scaffold04428-snap-gene-0.17, g68783, augustus_masked-scaffold02459-abinit-gene-0.7, augustus_masked-scaffold35028-abinit-gene-0.1, g22313, g59230, g47082, snap_masked-scaffold39397-abinit-gene-0.2, snap_masked-scaffold06052-abinit-gene-0.9, g43723,
g71935, g25345, g59374, g32373, g44635, g62235, g34834, g46223, g39966, g13642, g72169, g23363, g51177, g6836, g60532, g56067, g42013, g34006, maker-scaffold00358-augustus-gene-0.46, maker-scaffold00070-snap-gene-1.54, g69711, g76557, g8061, g48982, g70924,
g40958, g65813, g30640, g12475, g79433, g46654, maker-scaffold01172-snap-gene-0.42, g20388, g73941, g58243, snap_masked-scaffold02245-abinit-gene-0.20, maker-scaffold16955-augustus-gene-0.3, maker-scaffold20750-snap-gene-0.4, g18903, g43644, maker-scaffold13322-augustus-gene-0.2, maker-scaffold04898-augustus-gene-0.14, g20586, g14398, g30542, g6838, g77082, g71444, g19394, augustus_masked-scaffold06745-abinit-gene-0.3,
g77096, g10852, maker-scaffold03320-snap-gene-0.17, augustus_masked-scaffold07356-abinit-gene-0.3, g78330, g75731, g40413, g78823, maker-scaffold00562-augustus-gene-1.3, augustus_masked-scaffold06391-abinit-gene-0.1, maker-scaffold10677-snap-gene-0.9, g21783, g54501, g13267, g62160, g10253, maker-scaffold13106-augustus-gene-0.4, maker-scaffold00036-augustus-gene-1.33, maker-scaffold10426-snap-gene-0.8, maker-scaffold10054-snap-gene-0.9, g77979, g10761, maker-scaffold00583-augustus-gene-0.31, maker-scaffold00640-augustus-gene-0.46, g34946,
g49229, g29052, snap_masked-scaffold20713-abinit-gene-0.1, g67983, g20837, g78994, maker-scaffold06949-augustus-gene-0.10, g45880, g17901, g49935, maker-scaffold16935-snap-gene-0.3, maker-scaffold04541-snap-gene-0.11, g19538, g79085, g15096, g21803, g23640, g20905, g54084, augustus_masked-scaffold06955-abinit-gene-0.0, g14280, g68760, g11014, g24452, g15438,
g57020, g72547, g22639, augustus_masked-scaffold08120-abinit-gene-0.2, g45374, maker-scaffold04794-snap-gene-0.16, maker-scaffold11711-snap-gene-0.9, g70450, maker-scaffold01077-augustus-gene-0.31, maker-scaffold03099-snap-gene-0.26, g31198, maker-scaffold18014-snap-gene-0.5, maker-scaffold02318-snap-gene-0.14, g64766, augustus_masked-scaffold05993-abinit-gene-0.1, g75508, maker-scaffold11428-snap-gene-0.5, maker-scaffold09582-augustus-gene-0.5, g44345, g78386, g2400, g64679, maker-scaffold00770-snap-gene-0.47, g16489, g77665,
g49888, augustus_masked-scaffold01462-abinit-gene-0.6, g39012, g56253, g9299, maker-scaffold01812-snap-gene-0.40, augustus_masked-scaffold07442-abinit-gene-0.2, g28315, maker-scaffold10109-snap-gene-0.15, g50806, g2923, g51336, snap_masked-scaffold01198-abinit-gene-0.20, g49922, g74997, g75118, maker-scaffold04205-augustus-gene-0.14, g78484, maker-scaffold04070-snap-gene-0.14, g73547, augustus_masked-scaffold16820-abinit-gene-0.0, g68766, g62660, maker-scaffold03546-snap-gene-0.26, g17282,
g24078, maker-scaffold23682-snap-gene-0.3, g74571, g79392, g5752, augustus_masked-scaffold00362-abinit-gene-0.0, g18124, g48649, maker-scaffold17120-snap-gene-0.4, maker-scaffold01856-augustus-gene-0.26, g62518, snap_masked-scaffold07879-abinit-gene-0.6, g45240, g43123, g22348, augustus_masked-scaffold00932-abinit-gene-0.15, maker-scaffold05549-augustus-gene-0.15, g56184, maker-scaffold03579-snap-gene-0.20, g49043, g79236, g79769, maker-scaffold00256-augustus-gene-0.32, g78773, g3384,
g35158, g64493, augustus_masked-scaffold05404-abinit-gene-0.0, maker-scaffold06055-snap-gene-0.18, g30686, g72108, g9233, g21635, g30141, maker-scaffold00009-augustus-gene-1.31, maker-scaffold00668-snap-gene-0.46, g59407, g17775, g64927, g4481, g9433, g76852, maker-scaffold38284-augustus-gene-0.6, maker-scaffold12512-augustus-gene-0.9, g70546, maker-scaffold05004-snap-gene-0.13, maker-scaffold08990-snap-gene-0.9, g78514, g4570, g71772,
maker-scaffold00418-augustus-gene-0.45, g66304, maker-scaffold06465-snap-gene-0.14, g4368, augustus_masked-scaffold06442-abinit-gene-0.1, augustus_masked-scaffold16456-abinit-gene-0.0, g59397, maker-scaffold05615-snap-gene-0.14, g46973, maker-scaffold12633-augustus-gene-0.8, g21287, g51935, augustus_masked-scaffold04783-abinit-gene-0.3, maker-scaffold06371-snap-gene-0.15, augustus_masked-scaffold10604-abinit-gene-0.1, maker-scaffold27364-augustus-gene-0.3, snap_masked-scaffold02329-abinit-gene-0.10, g44722, g48887, snap_masked-scaffold34484-abinit-gene-0.6, g78889, maker-scaffold28107-snap-gene-0.3, snap_masked-scaffold01953-abinit-gene-0.15, g26448, g21733,
augustus_masked-scaffold00871-abinit-gene-0.11, g33586, maker-scaffold06085-snap-gene-0.17, augustus_masked-scaffold05952-abinit-gene-0.1, g77075, augustus_masked-scaffold02309-abinit-gene-0.12, g18251, maker-scaffold01980-augustus-gene-0.30, augustus_masked-scaffold09324-abinit-gene-0.0, g77044, g20904, g33713, g51837, maker-scaffold02387-augustus-gene-0.34, g59384, maker-scaffold05834-augustus-gene-0.19, augustus_masked-scaffold03999-abinit-gene-0.1, maker-scaffold05224-augustus-gene-0.17, maker-scaffold05514-augustus-gene-0.23, snap_masked-scaffold10769-abinit-gene-0.5, g78429, augustus_masked-scaffold34198-abinit-gene-0.2, maker-scaffold01375-snap-gene-0.42, g45319, g66165,
maker-scaffold00033-snap-gene-1.40, g79588, g6289, snap_masked-scaffold25394-abinit-gene-0.4, maker-scaffold13694-augustus-gene-0.2, maker-scaffold00802-snap-gene-0.46, g73393, g19810, g44920, maker-scaffold00122-augustus-gene-1.33, g35516, augustus_masked-scaffold12328-abinit-gene-0.0, g65971, g15798, g35403, g39731, g45421, g27613, maker-scaffold01610-augustus-gene-0.39, augustus_masked-scaffold17248-abinit-gene-0.2, augustus_masked-scaffold01813-abinit-gene-0.0, g78565, g21268, maker-scaffold04676-augustus-gene-0.13, maker-scaffold07835-snap-gene-0.14,
g71638, g10163, g21900, g58174, augustus_masked-scaffold03363-abinit-gene-0.4, maker-scaffold01320-augustus-gene-0.38, augustus_masked-scaffold01118-abinit-gene-0.8, g25928, augustus_masked-scaffold00770-abinit-gene-0.7, maker-scaffold03834-snap-gene-0.16, g27271, g23128, g71602, maker-scaffold08873-snap-gene-0.14, g19865, snap_masked-scaffold20510-abinit-gene-0.5, g28594, maker-scaffold03269-snap-gene-0.19, g21526, maker-scaffold07854-snap-gene-0.23, augustus_masked-scaffold08507-abinit-gene-0.0, maker-scaffold00657-snap-gene-0.38, g26509, g42335, maker-scaffold00489-snap-gene-1.13,
g74605, g70198, g79171, snap_masked-scaffold02395-abinit-gene-0.32, g77381, g2354, maker-scaffold12161-augustus-gene-0.3, g74541, g8572, g74491, augustus_masked-scaffold11292-abinit-gene-0.1, g42869, g79859, g75049, g75701, g74542, g65203, g9008, g71748, g17460, g14410, g69043, g31208, maker-scaffold01356-augustus-gene-0.33, g75733,
g77395, maker-scaffold06455-snap-gene-0.18, maker-scaffold10456-augustus-gene-0.12, g62530, g67711, g26452, g38880, maker-scaffold00759-snap-gene-0.60, g75486, maker-scaffold06432-augustus-gene-0.15, g76095, g37610, maker-scaffold00105-augustus-gene-0.36, g56730, g75848, maker-scaffold01479-augustus-gene-0.26, g74649, g5805, g5640, g50460, augustus_masked-scaffold00046-abinit-gene-1.3, g45080, g47359, g47625, g26235,
g31116, g45154, g4486, g29031, g52438, augustus_masked-scaffold10766-abinit-gene-0.2, g4044, g3204, g65771, augustus_masked-scaffold08626-abinit-gene-0.2, snap_masked-scaffold10795-abinit-gene-0.5, maker-scaffold29725-snap-gene-0.3, g73782, g27097, g2799, g28409, maker-scaffold00111-augustus-gene-0.29, g39720, g53171, g42796, g31881, augustus_masked-scaffold33831-abinit-gene-0.1, maker-scaffold02159-snap-gene-0.34, maker-scaffold04165-augustus-gene-0.21, g59478,
g60293, g34031, maker-scaffold02228-snap-gene-0.40, g60598, g27398, g33203, augustus_masked-scaffold14610-abinit-gene-0.0, maker-scaffold13289-snap-gene-0.6, g44990, g57760, augustus_masked-scaffold02110-abinit-gene-0.0, g44187, g78920, g37243, snap_masked-scaffold31471-abinit-gene-0.1, snap_masked-scaffold03433-abinit-gene-0.14, g37730, maker-scaffold07351-snap-gene-0.18, maker-scaffold01455-snap-gene-0.45, g80045, g74071, g64552, maker-scaffold00325-snap-gene-0.42, g65159, g36521,
g69261, g23272, maker-scaffold06385-snap-gene-0.18, g32119, g2509, augustus_masked-scaffold05029-abinit-gene-0.4, maker-scaffold06816-augustus-gene-0.7, maker-scaffold00209-snap-gene-1.34, g8209, augustus_masked-scaffold09596-abinit-gene-0.3, g48381, maker-scaffold02334-snap-gene-0.22, augustus_masked-scaffold03775-abinit-gene-0.2, g29355, maker-scaffold07918-snap-gene-0.10, g17837, g67971, g77236, g27855, g78366, g77274, maker-scaffold10008-snap-gene-0.9, maker-scaffold06134-snap-gene-0.27, g74809, g61839,
maker-scaffold00046-augustus-gene-1.28, g51454, g8387, g32195, maker-scaffold00272-snap-gene-1.20, g28199, g51254, g78205, g69415, maker-scaffold00232-augustus-gene-1.25, g73664, g54121, maker-scaffold29009-augustus-gene-0.6, maker-scaffold02823-snap-gene-0.35, g13380, g77037, g58220, g79373, g65368, g77482, g75050, g33001, g23067, snap_masked-scaffold27637-abinit-gene-0.1, maker-scaffold09159-augustus-gene-0.7,
maker-scaffold00078-snap-gene-1.47, g68438, snap_masked-scaffold22074-abinit-gene-0.4, g43345, g29116, g15228, g80070, g77760, g32953, g24373, g65434, g15578, maker-scaffold12299-augustus-gene-0.6, augustus_masked-scaffold01102-abinit-gene-0.9, maker-scaffold03532-snap-gene-0.19, g74134, maker-scaffold00066-augustus-gene-1.28, g25334, g15708, g28371, g52419, g63513, g1609, g58840, g60413,
maker-scaffold20138-snap-gene-0.5, g76995, g13228, maker-scaffold17662-augustus-gene-0.3, g59909, g69058, maker-scaffold00938-augustus-gene-0.32, maker-scaffold02256-snap-gene-0.33, maker-scaffold01001-augustus-gene-0.35, g23488, g37401, g1301, augustus_masked-scaffold04870-abinit-gene-0.4, maker-scaffold01917-snap-gene-0.27, g79152, g74916, augustus_masked-scaffold09467-abinit-gene-0.1, g51097, g24138, augustus_masked-scaffold00234-abinit-gene-1.3, maker-scaffold01061-augustus-gene-0.30, g76989, g34371, g77674, g73317,
g52430, g35219, g46543, g59170, g74304, g11195, maker-scaffold01178-snap-gene-0.43, g72597, maker-scaffold03827-augustus-gene-0.17, g43274, g55175, g79737, maker-scaffold00396-augustus-gene-0.31, augustus_masked-scaffold36397-abinit-gene-0.0, g57917, g25608, g9580, maker-scaffold01663-augustus-gene-0.33, snap_masked-scaffold01751-abinit-gene-0.10, maker-scaffold00469-snap-gene-0.42, snap_masked-scaffold01008-abinit-gene-0.18, snap_masked-scaffold31061-abinit-gene-0.2, g15283, g12945, g62424,
maker-scaffold01545-augustus-gene-0.17, g75850, maker-scaffold02779-augustus-gene-0.16, augustus_masked-scaffold05190-abinit-gene-0.0, augustus_masked-scaffold01982-abinit-gene-0.7, maker-scaffold02351-augustus-gene-0.20, g49584, g44680, maker-scaffold00577-augustus-gene-0.40, augustus_masked-scaffold01600-abinit-gene-0.4, g40762, maker-scaffold08779-snap-gene-0.12, g75866, g60109, g78772, g40360, g27638, g1453, g70404, g18176, augustus_masked-scaffold00047-abinit-gene-0.2, g33523, g691, g15030, g61504,
g39021, g18048, maker-scaffold09036-augustus-gene-0.7, g74217, g50992, g23550, maker-scaffold01859-augustus-gene-0.27, snap_masked-scaffold25627-abinit-gene-0.1, g76926, maker-scaffold19661-augustus-gene-0.5, g70177, maker-scaffold01211-snap-gene-0.35, maker-scaffold03827-augustus-gene-0.19, maker-scaffold01098-augustus-gene-0.31, g41823, augustus_masked-scaffold19228-abinit-gene-0.0, g58407, maker-scaffold40727-augustus-gene-0.2, g22006, g65001, g51645, maker-scaffold02682-augustus-gene-0.24, g318, g35902, augustus_masked-scaffold04339-abinit-gene-0.2,
g78963, g23557, maker-scaffold11605-snap-gene-0.13, g2558, maker-scaffold00249-augustus-gene-0.31, maker-scaffold10634-augustus-gene-0.7, g11841, g17623, g76730, g79355, g50143, g75967, maker-scaffold00451-augustus-gene-0.28, g57816, augustus_masked-scaffold08010-abinit-gene-0.2, g22843, maker-scaffold30699-augustus-gene-0.5, maker-scaffold02162-snap-gene-0.25, g78617, maker-scaffold10230-augustus-gene-0.7, g73948, g71175, maker-scaffold14132-snap-gene-0.7, g79860, maker-scaffold19928-augustus-gene-0.2
